Organism: Candidatus Liberibacter africanus PTSAPSY. Proteins placed by automatic annotation (unreviewed entries).

Sub-pathway: glutathione from L-cysteine and L-glutamate
Step 2 of 2: glutathione synthase (EC 6.3.2.3). Genes: gshB (G293_01810, A0A0G3I2B0)
  gamma-L-glutamyl-L-cysteine + glycine + ATP = glutathione + ADP + phosphate + H(+) [RHEA:13557]

Pathway: glutathione biosynthesis (sulfur metabolism) in Candidatus Liberibacter africanus PTSAPSY.
